Heme A biosynthesis in Brucella cytisi

Class: Porphyrin-containing compound metabolism. Proteins placed by automatic annotation (unreviewed entries).

Sub-pathway: heme A from heme O
Step 1 of 1: heme a synthase (EC 1.17.99.9). Genes: ctaA (BLA27_11265, A0A1J6I6R0)
  Fe(II)-heme o + 2 A + H2O = Fe(II)-heme a + 2 AH2 [RHEA:63388]
